Organism: Agathobacter ruminis. Proteins placed by automatic annotation (unreviewed entries).

Sub-pathway: S-adenosyl-L-methionine from L-methionine
Step 1 of 1: methionine adenosyltransferase (EC 2.5.1.6). Genes: metK (CSX02_12695, A0A2G3DZX7)
  L-methionine + ATP + H2O = S-adenosyl-L-methionine + phosphate + diphosphate [RHEA:21080]

Pathway: S-adenosyl-L-methionine biosynthesis (amino-acid biosynthesis) in Agathobacter ruminis.
